Organism: Phaetusa simplex. Proteins placed by automatic annotation (unreviewed entries).

Sub-pathway: L-asparagine from L-aspartate (L-Gln route)
Step 1 of 1: asparagine synthase (glutamine-hydrolyzing) (EC 6.3.5.4). Genes: Asns (PHASIM_R13725, A0A7L4AWV9)
  L-aspartate + L-glutamine + ATP + H2O = L-asparagine + L-glutamate + AMP + diphosphate + H(+) [RHEA:12228]

Pathway: L-asparagine biosynthesis (amino-acid biosynthesis) in Phaetusa simplex.
